# Solute transport > carrier-mediated transport > MFS superfamily > phosphate transporter (PHT4)

Organism: Marchantia polymorpha
Source: MapMan bin assignment (MapMan store resource 538)

Genes assigned to this bin (4):
mapoly0037s0126, mapoly0045s0073, mapoly0065s0008, mapoly0135s0018

Identifier: 24.2.2.7
Parent bin: Solute transport > carrier-mediated transport > MFS superfamily
